# Chromatin organisation > post-translational histone modification > histone acetylation > NuA4 histone acetyltransferase complex > Piccolo module

Organism: Salvia bowleyana
Source: MapMan bin assignment (PLAZA 5.0)

Chromatin organisation > post-translational histone modification > histone acetylation > NuA4 histone acetyltransferase complex > Piccolo module > component EAF6 (2):
SalBow4G1878, SalBow3G2247

Chromatin organisation > post-translational histone modification > histone acetylation > NuA4 histone acetyltransferase complex > Piccolo module > acetyltransferase component HAM (3):
SalBow6G6076 SalBow7G0198 SalBow7G3631

Chromatin organisation > post-translational histone modification > histone acetylation > NuA4 histone acetyltransferase complex > Piccolo module > methylation reader component ING1 (1):
- SalBow2G2270

Identifier: 12.3.1.1.1
Parent bin: Chromatin organisation > post-translational histone modification > histone acetylation > NuA4 histone acetyltransferase complex
Child terms with annotated genes: Chromatin organisation > post-translational histone modification > histone acetylation > NuA4 histone acetyltransferase complex > Piccolo module > component EAF6 (2); Chromatin organisation > post-translational histone modification > histone acetylation > NuA4 histone acetyltransferase complex > Piccolo module > acetyltransferase component HAM (3); Chromatin organisation > post-translational histone modification > histone acetylation > NuA4 histone acetyltransferase complex > Piccolo module > methylation reader component ING1 (1)
